1,4-dihydroxy-2-naphthoate biosynthesis in Corynebacterium tapiri

Class: Quinol/quinone metabolism. Proteins placed by automatic annotation (unreviewed entries).

Sub-pathway: 1,4-dihydroxy-2-naphthoate from chorismate
Step 2 of 7: 2-succinyl-5-enolpyruvyl-6-hydroxy-3-cyclohexene-1-carboxylic-acid synthase (EC 2.2.1.9). Genes: menD (FHE74_06270, A0A5C4U2S9)
  isochorismate + 2-oxoglutarate + H(+) = 5-enolpyruvoyl-6-hydroxy-2-succinyl-cyclohex-3-ene-1-carboxylate + CO2 [RHEA:25593]
Step 4 of 7: o-succinylbenzoate synthase (EC 4.2.1.113). Genes: menC (FHE74_06280, A0A5C4U3D9)
  (1R,6R)-6-hydroxy-2-succinyl-cyclohexa-2,4-diene-1-carboxylate = 2-succinylbenzoate + H2O [RHEA:10196]
Step 6 of 7: 1,4-dihydroxy-2-naphthoyl-CoA synthase (EC 4.1.3.36). Genes: menB (FHE74_06290, A0A5C4U2W3)
  2-succinylbenzoyl-CoA + H(+) = 1,4-dihydroxy-2-naphthoyl-CoA + H2O [RHEA:26562]
